Protein translocation > nucleus > nucleocytoplasmic transport > RanGDP-specific nuclear import factor (NTF2)
Physcomitrium patens, MapMan bin assignment (PLAZA 5.0)

Identifier: 23.5.1.6
Parent bin: Protein translocation > nucleus > nucleocytoplasmic transport

Genes assigned to this bin (3):
- LOC112278834 (nuclear transport factor 2B)
- LOC112285179 (nuclear transport factor 2A)
- LOC112288457 (nuclear transport factor 2B)
